L-lysine biosynthesis via DAP pathway in Ancylobacter rudongensis

Class: Amino-acid biosynthesis. Proteins placed by automatic annotation (unreviewed entries).

Sub-pathway: (S)-tetrahydrodipicolinate from L-aspartate
Step 1 of 4: aspartate kinase (EC 2.7.2.4). Genes: SAMN05660859_3433 (A0A1G4U517)
  L-aspartate + ATP = 4-phospho-L-aspartate + ADP [RHEA:23776]
Step 2 of 4: aspartate-semialdehyde dehydrogenase (EC 1.2.1.11). Genes: asd (SAMN05660859_3341, A0A1G4U034)
  L-aspartate 4-semialdehyde + phosphate + NADP(+) = 4-phospho-L-aspartate + NADPH + H(+) [RHEA:24284]
Step 3 of 4: 4-hydroxy-tetrahydrodipicolinate synthase (EC 4.3.3.7). Genes: SAMN05660859_1204 (A0A1G4QI63), dapA (SAMN05660859_1401, A0A1G4QT28)
  L-aspartate 4-semialdehyde + pyruvate = (2S,4S)-4-hydroxy-2,3,4,5-tetrahydrodipicolinate + H2O + H(+) [RHEA:34171]
Step 4 of 4: 4-hydroxy-tetrahydrodipicolinate reductase (EC 1.17.1.8). Genes: dapB (SAMN05660859_1710, A0A1G4RM04)
  (S)-2,3,4,5-tetrahydrodipicolinate + NADP(+) + H2O = (2S,4S)-4-hydroxy-2,3,4,5-tetrahydrodipicolinate + NADPH + H(+) [RHEA:35331]
  (S)-2,3,4,5-tetrahydrodipicolinate + NAD(+) + H2O = (2S,4S)-4-hydroxy-2,3,4,5-tetrahydrodipicolinate + NADH + H(+) [RHEA:35323]

Sub-pathway: LL-2,6-diaminopimelate from (S)-tetrahydrodipicolinate (succinylase route)
Step 1 of 3: 2,3,4,5-tetrahydropyridine-2,6-dicarboxylate N-succinyltransferase (EC 2.3.1.117). Genes: dapD (SAMN05660859_2345, A0A1G4SQG9)
  (S)-2,3,4,5-tetrahydrodipicolinate + succinyl-CoA + H2O = (S)-2-succinylamino-6-oxoheptanedioate + CoA [RHEA:17325]
Step 3 of 3: succinyl-diaminopimelate desuccinylase (EC 3.5.1.18). Genes: SAMN05660859_1315 (A0A1G4QN97), dapE (SAMN05660859_2344, A0A1G4SPR8)
  N-succinyl-(2S,6S)-2,6-diaminopimelate + H2O = (2S,6S)-2,6-diaminopimelate + succinate [RHEA:22608]

Sub-pathway: DL-2,6-diaminopimelate from LL-2,6-diaminopimelate
Step 1 of 1: diaminopimelate epimerase (EC 5.1.1.7). Genes: dapF (SAMN05660859_3624, A0A1G4UA53)
  (2S,6S)-2,6-diaminopimelate = meso-2,6-diaminopimelate [RHEA:15393]

Sub-pathway: L-lysine from DL-2,6-diaminopimelate
Step 1 of 1: diaminopimelate decarboxylase (EC 4.1.1.20). Genes: lysA (SAMN05660859_3577, A0A1G4U923)
  meso-2,6-diaminopimelate + H(+) = L-lysine + CO2 [RHEA:15101]
